Gluconeogenesis in Citrobacter telavivensis

Class: Carbohydrate biosynthesis. Proteins placed by automatic annotation (unreviewed entries).

Member: pyruvate, water dikinase (EC 2.7.9.2). Genes: ppsA (GBB84_23525, A0A6L5EEG9)
  pyruvate + ATP + H2O = phosphoenolpyruvate + AMP + phosphate + 2 H(+) [RHEA:11364]
Member: glucose-6-phosphate isomerase (EC 5.3.1.9). Genes: pgi (GBB84_21365, A0A6L5EGC0)
  alpha-D-glucose 6-phosphate = beta-D-fructose 6-phosphate [RHEA:11816]
Member: triose-phosphate isomerase (EC 5.3.1.1). Genes: tpiA (GBB84_18835, A0A6L5EEP1)
  D-glyceraldehyde 3-phosphate = dihydroxyacetone phosphate [RHEA:18585]
Member: phosphoenolpyruvate carboxykinase (ATP) (EC 4.1.1.49). Genes: pckA (GBB84_15620, A0A6L5EA98)
  oxaloacetate + ATP = phosphoenolpyruvate + ADP + CO2 [RHEA:18617]
